Pathway: Nitrogen metabolism - Methylomarinovum caldicuralii
KEGG pathway mcau00910
Organism: Methylomarinovum caldicuralii (Prokaryotes > Bacteria > other Gammaproteobacteria > Methylomarinovum)
Projected from a reference pathway through KEGG orthologs, so not all of it need apply to this organism.
Class: Metabolism > Energy metabolism

## Nitrification, ammonia => nitrite (module M00528, partly present)
1. Ammonia => Hydroxylamine. Ammonia + Oxygen + Ubiquinol <=> Hydroxylamine + H2O + Ubiquinone (R00148, EC 1.14.99.39). Catalysed by methane/ammonia monooxygenase subunit B: MIT9_P0451, MIT9_P0924; methane/ammonia monooxygenase subunit C: MIT9_P1976, MIT9_P0453, MIT9_P0642, MIT9_P0922.
2. Hydroxylamine => Nitrite. Hydroxylamine + H2O + 4 Ferricytochrome c <=> Nitrite + 4 Ferrocytochrome c + 5 H+ (R10164, EC 1.7.2.6). Catalysed by hydroxylamine dehydrogenase: MIT9_P2476.

## Further reactions
Ammonia => L-Glutamine. ATP + L-Glutamate + Ammonia <=> ADP + Orthophosphate + L-Glutamine (R00253, EC 6.3.1.2). Catalysed by glutamine synthetase: MIT9_P0310.
L-Glutamine => L-Glutamate. 2 L-Glutamate + 2 Oxidized ferredoxin <=> L-Glutamine + 2-Oxoglutarate + 2 Reduced ferredoxin + 2 H+ (R00021, EC 1.4.7.1). Catalysed by glutamate synthase (ferredoxin): MIT9_P1527.
L-Glutamate <=> Ammonia. L-Glutamate + NADP+ + H2O <=> 2-Oxoglutarate + Ammonia + NADPH + H+ (R00248, EC 1.4.1.13). Catalysed by glutamate synthase (NADPH) small chain: MIT9_P1528.
L-Glutamine => L-Glutamate. 2 L-Glutamate + NADP+ <=> L-Glutamine + 2-Oxoglutarate + NADPH + H+ (R00114, EC 1.4.1.13). Catalysed by glutamate synthase (NADPH) small chain: MIT9_P1528.
CO2 => HCO3-. HCO3- + H+ <=> CO2 + H2O (R10092, EC 4.2.1.1). Catalysed by carbonic anhydrase: MIT9_P2394, MIT9_P0548.

## Other genes on the map
MIT9_P0452: methane/ammonia monooxygenase subunit A [K10944; EC 1.14.18.3]
MIT9_P0923: methane/ammonia monooxygenase subunit A [K10944; EC 1.14.18.3]
